Trehalose biosynthesis in Algoriphagus zhangzhouensis

Class: Glycan biosynthesis. Proteins placed by automatic annotation (unreviewed entries).

Member: alpha,alpha-trehalose-phosphate synthase (UDP-forming) (EC 2.4.1.15). Genes: SAMN04488108_1449 (A0A1M7Z9L0)
  D-glucose 6-phosphate + UDP-alpha-D-glucose = alpha,alpha-trehalose 6-phosphate + UDP + H(+) [RHEA:18889]
